# Chromatin organisation > DNA methylation > RNA-directed DNA methylation (RdDM) pathway > downstream SUVH-DNAJ methylation reader complex

Organism: Brassica napus
Source: MapMan bin assignment (PLAZA 5.0)

Chromatin organisation > DNA methylation > RNA-directed DNA methylation (RdDM) pathway > downstream SUVH-DNAJ methylation reader complex > methylated DNA binding component SUVH1/3 (10):
A03p01980, A07p29970, A07p39080, A10p31190, C02p02110, C03p02340, C06p34300, C06p47290, C09p71800, C09p71810

Chromatin organisation > DNA methylation > RNA-directed DNA methylation (RdDM) pathway > downstream SUVH-DNAJ methylation reader complex > chaperone component DNAJ1/2 (10):
A02p32270, C02p49870, A02p43290, A06p31040, C09p19060, C09p67890, A09p15850, C02p63320, A10p27790, C03p61920

Identifier: 12.5.1.16
Parent bin: Chromatin organisation > DNA methylation > RNA-directed DNA methylation (RdDM) pathway
Child terms with annotated genes: Chromatin organisation > DNA methylation > RNA-directed DNA methylation (RdDM) pathway > downstream SUVH-DNAJ methylation reader complex > methylated DNA binding component SUVH1/3 (10); Chromatin organisation > DNA methylation > RNA-directed DNA methylation (RdDM) pathway > downstream SUVH-DNAJ methylation reader complex > chaperone component DNAJ1/2 (10)
